EMBL GEMs Nonomuraea maritima CGMCC 4 5681: genome-scale metabolic model of Nonomuraea maritima CGMCC 4 5681
Built automatically with CarveMe from the RefSeq genome (Machado et al. 2018, PMID 30192979).

The model has 1952 reactions, 1340 metabolites and 1147 genes. Metabolites by compartment: cytosol 897, extracellular space 225, periplasm 218.
The model file names no subsystems; reactions are grouped by the subsystem or pathway that their identifiers have in BiGG, VMH, KEGG or MetaCyc, so a group may be only a fragment of its pathway.

Subsystems (reactions, genes):
- Exchange and demand reactions: 225, 0
- Transport, Inner Membrane: 159, 110
- Cofactor and Prosthetic Group Biosynthesis: 129, 128
- Transport: 112, 115
- Cell Envelope Biosynthesis: 110, 52
- Alternate Carbon Metabolism: 108, 126
- Transport, Outer Membrane Porin: 104, 3
- Nucleotide Salvage Pathway: 104, 73
- Glycerophospholipid metabolism: 98, 23
- Membrane Lipid Metabolism: 51, 37
- Inorganic Ion Transport and Metabolism: 45, 24
- Arginine and proline metabolism: 39, 45
- Transport, extracellular: 37, 28
- Murein Recycling: 26, 20
- Reactions with no subsystem: 25, 16
- Methionine Metabolism: 22, 21
- Glycolysis / Gluconeogenesis: 22, 37
- Purine and Pyrimidine Biosynthesis: 21, 33
- Valine, leucine, and isoleucine metabolism: 20, 21
- Tyrosine, Tryptophan, and Phenylalanine Metabolism: 20, 29
- Oxidative Phosphorylation: 19, 43
- Folate Metabolism: 16, 16
- Histidine metabolism: 16, 20
- Transport, Outer Membrane: 15, 3
- Amino acids and related molecules: 14, 10
- Aromatic Compounds Degradation, B Ketoadipate pathway: 13, 15
- Carbohydrates and related molecules: 13, 8
- Threonine and Lysine Metabolism: 13, 22
- Aromatic Compound degradation: 12, 12
- Pyruvate metabolism: 12, 15
- Murein Biosynthesis: 11, 8
- Citric Acid Cycle: 11, 14
- Pentose phosphate pathway: 11, 16
- Fatty Acid Metabolism: 10, 7
- Glycine and Serine Metabolism: 10, 18
- Membrane Metabolism: 10, 2
- Nitrogen metabolism: 9, 13
- PHAs Metabolism: 8, 1
- Cysteine Metabolism: 8, 18
- Anaplerotic Reactions: 8, 8
- Phosphate and sulfur: 7, 1
- Central Metabolism: 7, 12
- Tyrosine metabolism: 6, 5
- Lipids: 6, 5
- Vitamins and Cofactor Biosynthesis: 6, 5
- Alanine and Aspartate Metabolism: 6, 9
- Redox Metabolism: 6, 9
- Lysine metabolism: 6, 6
- Xylan Metabolism: 6, 3
- TCA cycle: 5, 7
- Methylglyoxal Metabolism: 5, 6
- 4 hydroxyphenylacetate catabolism: 5, 6
- Valine, leucine and isoleucine degradation: 5, 4
- Sulfur metabolism: 5, 3
- Glutamate metabolism: 5, 8
- Amino Acid Metabolism: 4, 6
- Other Amino Acid Metabolism: 4, 3
- Putative Transporters: 4, 2
- Membrane bioenergetics: 4, 7
- Polyprenyl Metabolism: 4, 1
- Fatty acid synthesis: 4, 2
- Fructose and mannose metabolism: 4, 5
- Galactose metabolism: 4, 2
- Glyoxylate Metabolism: 4, 3
- Glycine, serine, alanine, and threonine metabolism: 4, 5
- Lipopolysaccharide Biosynthesis / Recycling: 4, 0
- Fatty Acid Degradation: 3, 6
- Propanoate metabolism: 3, 7
- Nucleotide Metabolism: 3, 4
- Glycine, serine and threonine metabolism: 3, 6
- Pyrimidine catabolism: 3, 2
- Fatty acid activation: 3, 6
- Glyoxylate and dicarboxylate metabolism: 3, 6
- Mannan Metabolism: 3, 1
- Pentose and glucuronate interconversions: 3, 2
- 1 2 Propanediol Catabolism: 2, 1
- Glycolysis: 2, 2
- Nucleotides: 2, 3
- Purine synthesis: 2, 1
- Glycerolipid metabolism: 2, 3
- Alternate Carbon and Nitrogen source, Amines and Polyamines Metabolism: 2, 4
- Starch and sucrose metabolism: 2, 2
- Butanoate metabolism: 2, 3
- Cellulose Metabolism: 2, 0
- Secondary transporters: 2, 0
- Folate biosynthesis: 2, 1
- Riboflavin metabolism: 2, 2
- Glucan Metabolism: 2, 2
- Glutathione metabolism: 2, 3
- Channel-type facilitator: 2, 5
- Laminarine Metabolism: 2, 2
- Sugar Metabolism: 2, 2
- NAD Metabolism: 2, 1
- Biomass and maintenance functions: 2, 3
- Gluconeogenesis: 2, 3
- Cofactor Metabolism: 2, 2
- Ubiquinone and other terpenoid-quinone biosynthesis: 1, 1
- Benzoate degradation: 1, 2
- Aminosugars metabolism: 1, 1
- Thiamine metabolism: 1, 1
- Coenzymes and prosthetic groups: 1, 1
- IMP Biosynthesis: 1, 3
- Ubiquinone Biosynthesis: 1, 1
- Transport, ABC system: 1, 3
- Methanogenesis: 1, 3
- Pyrimidine metabolism: 1, 1
- UTP/CTP de novo Synthesis: 1, 1
- Tetrahydrobiopterin: 1, 1
- Methane metabolism: 1, 2
- Wood Ljungadhl Pathway: 1, 1
- Respiratory chain: 1, 2
- One carbon pool by folate: 1, 1
- Terpenoid backbone biosynthesis: 1, 2
- Citrate cycle (TCA cycle): 1, 1
- Fatty acid elongation: 1, 2
- Photosynthesis: 1, 1
- Inositol phosphate metabolism: 1, 1
- Inositol Metabolism: 1, 1
- Energy Metabolism: 1, 1
- Nicotinate and nicotinamide metabolism: 1, 1
- Purine metabolism: 1, 1
- Other: 1, 0
- Photorespiration/Glyoxylate Degredation: 1, 1
- Homogentisate Pathway: 1, 1
- Respiration: 1, 1
- CoA Biosynthesis: 1, 1
- Vitamin B6 metabolism: 1, 1
- Pyridoxine Metabolism: 1, 1
- Alanine, aspartate and glutamate metabolism: 1, 1
- Oxidoreduction of electron transfer metabolites: 1, 1
- Cofactor and Prosthetic Group Metabolism: 1, 6
- Tryptophan metabolism: 1, 3
- Nucleotides and nucleic acids: 1, 0

Biomass reaction Biomass reaction: 0.000215957 10-Formyltetrahydrofolate + 0.497466 L-Alanine + 0.000215957 S-Adenosyl-L-methionine + 0.286451 L-Arginine + 0.233442 L-Asparagine + 0.233442 L-Aspartate + 52.4155 ATP + 0.00504062 Calcium + 0.00504062 Chloride + 0.000557809 Coenzyme A + 9.68419e-05 Co2+ + 0.129292 CTP + 0.000686609 Cu2+ + 0.0886878 L-Cysteine + 0.0253397 DATP + 0.0261638 DCTP + 0.0261638 DGTP + 0.0253397 DTTP + 0.000215957 Flavin adenine dinucleotide oxidized + 0.00650293 Fe2+ + 0.00756142 Fe3+ + 0.254849 L-Glutamine + 0.254849 L-Glutamate + 0.59329 Glycine + 0.208303 GTP + 47.0666 H2O + 0.0917461 L-Histidine + 0.281354 L-Isoleucine + 0.189029 Potassium + 0.436303 L-Leucine + 0.332324 L-Lysine + 0.148832 L-Methionine + 0.00840103 Magnesium + 0.000215957 5,10-Methylenetetrahydrofolate + 0.000669178 Mn2+ + 9.68419e-05 Menaquinol 8 + 0.00177318 Nicotinamide adenine dinucleotide + 0.000432883 Nicotinamide adenine dinucleotide phosphate + 0.179414 L-Phenylalanine + 0.214074 L-Proline + 0.000215957 Pyridoxal 5'-phosphate + 0.000215957 Riboflavin + 0.208977 L-Serine + 0.004201 Sulfate + 0.000215957 5,6,7,8-Tetrahydrofolate + 0.000215957 Thiamine diphosphate + 0.245675 L-Threonine + 0.0550478 L-Tryptophan + 0.133541 L-Tyrosine + 0.0968419 Undecaprenyl-diphospho-N-acetylmuramoyl-(N-acetylglucosamine)-L-ala-D-glu-meso-2,6-diaminopimeloyl-D-ala-D-ala + 0.139553 UTP + 0.409798 L-Valine + 0.000330231 Zinc => 52.2462 ADP + 52.2462 H+ + 52.242 Phosphate + 0.749462 Diphosphate